Glycerolipid metabolism - Chryseobacterium gleum
KEGG pathway cgle00561
Organism: Chryseobacterium gleum (Prokaryotes > Bacteria > Bacteroidota > Chryseobacterium)
Derived from the reference map by orthology, which does not show that the pathway is active here.
Class: Metabolism > Lipid metabolism

## Reactions
* D-Glyceraldehyde <=> D-Glycerate. D-Glyceraldehyde + NAD+ + H2O <=> D-Glycerate + NADH + H+ (R01752, EC 1.2.1.3). Catalysed by aldehyde dehydrogenase (NAD+): NCTC11432_00257, calB (NCTC11432_00978).
* Glycerol <=> D-Glyceraldehyde. Glycerol + NADP+ <=> D-Glyceraldehyde + NADPH + H+ (R01041, EC 1.1.1.2). Catalysed by alcohol dehydrogenase (NADP+): adhC2 (NCTC11432_02707).
